Tetrahydrofolate biosynthesis in Halopolyspora algeriensis

Class: Cofactor biosynthesis. Proteins placed by automatic annotation (unreviewed entries).

Sub-pathway: 2-amino-4-hydroxy-6-hydroxymethyl-7,8-dihydropteridine diphosphate from 7,8-dihydroneopterin triphosphate
Step 3 of 4: dihydroneopterin aldolase (EC 4.1.2.25). Genes: DFQ14_11256 (A0A368VG75)
  7,8-dihydroneopterin = 6-hydroxymethyl-7,8-dihydropterin + glycolaldehyde [RHEA:10540]
Step 4 of 4: 2-amino-4-hydroxy-6-hydroxymethyldihydropteridine diphosphokinase (EC 2.7.6.3). Genes: DFQ14_11255 (A0A368VFV9)
  6-hydroxymethyl-7,8-dihydropterin + ATP = (7,8-dihydropterin-6-yl)methyl diphosphate + AMP + H(+) [RHEA:11412]

Sub-pathway: 7,8-dihydrofolate from 2-amino-4-hydroxy-6-hydroxymethyl-7,8-dihydropteridine diphosphate and 4-aminobenzoate
Step 1 of 2: dihydropteroate synthase (EC 2.5.1.15). Genes: DFQ14_11257 (A0A368VG05)
  (7,8-dihydropterin-6-yl)methyl diphosphate + 4-aminobenzoate = 7,8-dihydropteroate + diphosphate [RHEA:19949]
